Organism: Mobiluncus porci. Proteins placed by automatic annotation (unreviewed entries).

Other members. Genes: mtnN (FYJ63_08770, A0A7K0K4A0)

Pathway: L-methionine biosynthesis via salvage pathway (amino-acid biosynthesis) in Mobiluncus porci.
